MapMan bin: RNA processing > messenger ribonucleoparticle (mRNP) export
Species: Ceratophyllum demersum
Database: MapMan bin assignment (PLAZA 5.0)
Identifier: 16.10
Parent bin: RNA processing
Child terms with annotated genes: RNA processing > messenger ribonucleoparticle (mRNP) export > TREX/THO mRNP trafficking complex (30); RNA processing > messenger ribonucleoparticle (mRNP) export > TREX-2 mRNP trafficking complex (9); RNA processing > messenger ribonucleoparticle (mRNP) export > mRNP remodeling (5)

RNA processing > messenger ribonucleoparticle (mRNP) export > TREX/THO mRNP trafficking complex (30):
CDE05G1569 CDE03G0125 CDE02G4446 CDE06G0840 CDE02G2164 CDE04G3646 CDE05G3545 CDE02G4208 CDE07G1987 CDE02G0064 CDE04G2017 CDE05G1425 CDE07G1326 CDE05G2123 CDE05G3646 CDE04G2495 CDE08G1666 CDE05G1199 CDE09G0878 CDE03G0211 CDE05G1820 CDE10G1189 CDE05G1111 CDE11G0176 CDE02G3757
CDE04G2689 CDE06G2812 CDE04G2525 CDE08G0013 CDE04G0572

RNA processing > messenger ribonucleoparticle (mRNP) export > TREX-2 mRNP trafficking complex (9):
- CDE02G2136
- CDE02G4519
- CDE04G0771
- CDE04G1894
- CDE04G2572
- CDE05G3179
- CDE09G1073
- CDE10G0156
- CDE10G1218

RNA processing > messenger ribonucleoparticle (mRNP) export > mRNP remodeling (5):
- CDE06G1553
- CDE02G1557
- CDE06G0651
- CDE06G0451
- CDE02G4375
